Organism: Meinhardsimonia xiamenensis. Proteins placed by automatic annotation (unreviewed entries).

Sub-pathway: heme A from heme O
Step 1 of 1: heme a synthase (EC 1.17.99.9). Genes: ctaA (SAMN05216257_10616, A0A1G9FXW3)
  Fe(II)-heme o + 2 A + H2O = Fe(II)-heme a + 2 AH2 [RHEA:63388]

Pathway: heme A biosynthesis (porphyrin-containing compound metabolism) in Meinhardsimonia xiamenensis.
